# Pentose phosphate pathway - Candidatus Phytoplasma mali
KEGG pathway pml00030
Organism: Candidatus Phytoplasma mali (Prokaryotes > Bacteria > Mycoplasmatota > Phytoplasma)
Genes are placed on KEGG's reference pathway by orthology. The organism may not use every step.
Only part of this genome's gene assignments is listed here.
Class: Metabolism > Carbohydrate metabolism

The pentose phosphate pathway is a process of glucose turnover that produces NADPH as reducing equivalents and pentoses as essential parts of nucleotides. There are two different phases in the pathway. One is irreversible oxidative phase in which glucose-6P is converted to ribulose-5P by oxidative decarboxylation, and NADPH is generated. The other is reversible non-oxidative phase in which phosphorylated sugars are interconverted to generate xylulose-5P, ribulose-5P, and ribose-5P. Phosphoribosyl pyrophosphate (PRPP) formed from ribose-5P is an activated compound used in the biosynthesis of histidine and purine/pyrimidine nucleotides. This pathway map also shows the Entner-Doudoroff pathway where 6-P-gluconate is dehydrated and then cleaved into pyruvate and glyceraldehyde-3P.

Formaldehyde assimilation, ribulose monophosphate pathway (module M00345, partly present):
Step 1: D-Ribulose 5-phosphate + Formaldehyde <=> D-arabino-Hex-3-ulose 6-phosphate. Reaction R05338.
Step 2: D-arabino-Hex-3-ulose 6-phosphate <=> D-Fructose 6-phosphate. Reaction R05339.
Step 3: D-Fructose 6-phosphate => D-Fructose 1,6-bisphosphate. ATP + D-Fructose 6-phosphate <=> ADP + D-Fructose 1,6-bisphosphate (R00756, EC 2.7.1.11). Catalysed by 6-phosphofructokinase 1: pfkA (ATP_00105).
Step 4: D-Fructose 1,6-bisphosphate <=> D-Glyceraldehyde 3-phosphate. D-Fructose 1,6-bisphosphate <=> Glycerone phosphate + D-Glyceraldehyde 3-phosphate (R01068, EC 4.1.2.13). Catalysed by fructose-bisphosphate aldolase, class II: fba (ATP_00109).

Further reactions:
D-Fructose 6-phosphate <=> alpha-D-Glucose 6-phosphate. alpha-D-Glucose 6-phosphate <=> D-Fructose 6-phosphate (R13199, EC 5.3.1.9). Catalysed by glucose-6-phosphate isomerase: pgi (ATP_00377).
alpha-D-Glucose 6-phosphate <=> beta-D-Glucose 6-phosphate (R02739, EC 5.3.1.9). Catalysed by glucose-6-phosphate isomerase: pgi.
2-Dehydro-3-deoxy-6-phospho-D-gluconate <=> D-Glyceraldehyde 3-phosphate + Pyruvate (R05605, EC 4.1.2.14). Catalysed by 2-dehydro-3-deoxyphosphogluconate aldolase / (4S)-4-hydroxy-2-oxoglutarate aldolase: eda (ATP_00116).
alpha-D-Glucose 6-phosphate <=> beta-D-Fructose 6-phosphate (R02740, EC 5.3.1.9). Catalysed by glucose-6-phosphate isomerase: pgi.
